A KEGG organism pathway
Organism: Phytohabitans flavus (Prokaryotes > Bacteria > Actinomycetota > Phytohabitans)
The steps and any description are KEGG's general ones. This genome's genes are matched to them by orthology.

Reactions
  Acetyl-CoA => Malonyl-CoA. ATP + Acetyl-CoA + HCO3- <=> ADP + Orthophosphate + Malonyl-CoA (R00742, EC 6.4.1.2). Catalysed by acetyl-CoA/propionyl-CoA/long-chain acyl-CoA carboxylase, biotin carboxylase, biotin carboxyl carrier protein: Pflav_063670; acetyl-CoA/propionyl-CoA carboxylase carboxyl transferase subunit: Pflav_054690, accD6_2 (Pflav_057170), accD6_1 (Pflav_007820).
  Malonyl-CoA + Acyl-carrier protein => Malonyl-[acyl-carrier protein]. Malonyl-CoA + Acyl-carrier protein <=> CoA + Malonyl-[acyl-carrier protein] (R01626, EC 2.3.1.39). Catalysed by [acyl-carrier-protein] S-malonyltransferase: Pflav_054650, Pflav_056960.
  Long-chain trans-2-enoyl-[acyl-carrier protein] => Long-chain acyl-[acyl-carrier protein]. Long-chain acyl-[acyl-carrier protein] + NAD+ <=> Long-chain trans-2-enoyl-[acyl-carrier protein] + NADH + H+ (R13261, EC 1.3.1.118). Catalysed by meromycolic acid enoyl-[acyl-carrier protein] reductase: Pflav_049040.
  Very-long-chain trans-2-enoyl-[acyl-carrier protein] => Very-long-chain acyl-[acyl-carrier protein]. Very-long-chain acyl-[acyl-carrier protein] + NAD+ <=> Very-long-chain trans-2-enoyl-[acyl-carrier protein] + NADH + H+ (R13265, EC 1.3.1.118). Catalysed by meromycolic acid enoyl-[acyl-carrier protein] reductase: Pflav_049040.
  Ultra-long-chain mono-unsaturated trans-2-enoyl-[acyl-carrier protein] => Ultra-long-chain mono-unsaturated acyl-[acyl-carrier protein]. Ultra-long-chain mono-unsaturated acyl-[acyl-carrier protein] + NAD+ <=> Ultra-long-chain mono-unsaturated trans-2-enoyl-[acyl-carrier protein] + NADH + H+ (R13269, EC 1.3.1.118). Catalysed by meromycolic acid enoyl-[acyl-carrier protein] reductase: Pflav_049040.
  Ultra-long-chain di-unsaturated trans-2-enoyl-[acyl-carrier protein] => Ultra-long-chain di-unsaturated acyl-[acyl-carrier protein]. Ultra-long-chain di-unsaturated acyl-[acyl-carrier protein] + NAD+ <=> Ultra-long-chain di-unsaturated trans-2-enoyl-[acyl-carrier protein] + NADH + H+ (R13273, EC 1.3.1.118). Catalysed by meromycolic acid enoyl-[acyl-carrier protein] reductase: Pflav_049040.
  Very-long-chain acyl-CoA => Very-long-chain alpha-carboxyacyl-CoA. ATP + Very-long-chain acyl-CoA + HCO3- <=> ADP + Orthophosphate + Very-long-chain alpha-carboxyacyl-CoA (R13256, EC 6.4.1.-). Catalysed by acetyl-CoA/propionyl-CoA/long-chain acyl-CoA carboxylase, biotin carboxylase, biotin carboxyl carrier protein: Pflav_063670; propionyl-CoA/long-chain acyl-CoA carboxylase carboxyl transferase subunit: Pflav_063490.
  Apo-[acyl-carrier protein] => Acyl-carrier protein. CoA + Apo-[acyl-carrier protein] <=> Adenosine 3',5'-bisphosphate + Acyl-carrier protein (R01625, EC 2.7.8.7). Catalysed by holo-[acyl-carrier protein] synthase: acpS (Pflav_078450); enterobactin synthetase component D / holo-[acyl-carrier protein] synthase: Pflav_057130.

Other genes on the map
  /: holo-[acyl-carrier protein] synthase [EC:6.3.2.14 2.7.8.7]
  acpP (Pflav_054670): acyl carrier protein [K02078]
  Pflav_056630: hypothetical protein [K02078]
  Pflav_007550: hypothetical protein [K02078]
  Pflav_007630: hypothetical protein [K02078]
  Pflav_032950: hypothetical protein [K02078]
  Pflav_013280: hypothetical protein [K12437]

This pathway is Mycolic acid biosynthesis - Phytohabitans flavus.
KEGG pathway pfla00074
Class: Metabolism > Lipid metabolism
